Arginine and proline metabolism in Lactobacillus psittaci DSM 15354
Subsystem of EMBL GEMs Lactobacillus psittaci DSM 15354, a genome-scale metabolic model of Lactobacillus psittaci DSM 15354. It holds 5 reactions and 5 genes.
The model file names no subsystems; reactions are grouped by the subsystem or pathway that their identifiers have in BiGG, VMH, KEGG or MetaCyc, so a group may be only a fragment of its pathway.

- 2 ATP + L-Glutamine + H2O + Bicarbonate -> 2 ADP + Carbamoyl phosphate + L-Glutamate + 2 H+ + Phosphate in the cytosol. Carbamoyl-phosphate synthase (glutamine-hydrolysing) (EC 6.3.5.5), encoded by WP_027825590.1 and WP_027825591.1.
- Carbamoyl phosphate + Ornithine <-> L-Citrulline + H+ + Phosphate in the cytosol. Ornithine carbamoyltransferase (EC 2.1.3.3), encoded by WP_027825848.1.
- H+ + Ornithine -> CO2 + Putrescine in the cytosol. Ornithine Decarboxylase (EC 4.1.1.17), encoded by WP_027825143.1.
- H2O + NAD+ + Succinic semialdehyde -> 2 H+ + NADH + Succinate in the cytosol. Succinate-semialdehyde dehydrogenase (NAD) (EC 1.2.1.24), encoded by WP_027825021.1.
- H2O + NADP+ + Succinic semialdehyde -> 2 H+ + NADPH + Succinate in the cytosol. Succinate-semialdehyde dehydrogenase (NADP) (EC 1.2.1.79), encoded by WP_027825021.1.

Genes: WP_027825590.1, WP_027825591.1, WP_027825848.1, WP_027825143.1, WP_027825021.1